S-adenosyl-L-methionine biosynthesis in Streptococcus pseudoporcinus LQ 940-04

Class: Amino-acid biosynthesis. Proteins placed by automatic annotation (unreviewed entries).

Sub-pathway: S-adenosyl-L-methionine from L-methionine
Step 1 of 1: methionine adenosyltransferase (EC 2.5.1.6). Genes: metK (STRPS_0392, G5K8U4)
  L-methionine + ATP + H2O = S-adenosyl-L-methionine + phosphate + diphosphate [RHEA:21080]
